N(7)-methylguanine-tRNA biosynthesis in Pantoea latae

Class: tRNA modification. Proteins placed by automatic annotation (unreviewed entries).

Member: tRNA (guanine(46)-N(7))-methyltransferase (EC 2.1.1.33). Genes: trmB (B2J69_17180, A0A1V9DCF2)
  guanosine(46) in tRNA + S-adenosyl-L-methionine = N(7)-methylguanosine(46) in tRNA + S-adenosyl-L-homocysteine [RHEA:42708]
